One subsystem of Gut microbiome atlas model msp_0563, a genome-scale metabolic model of unclassified Lachnospiraceae (metagenomic species pangenome msp_0563): 20 reactions.
The model file names no subsystems; reactions are grouped by the subsystem or pathway that their identifiers have in BiGG, VMH, KEGG or MetaCyc, so a group may be only a fragment of its pathway.

1. L-Arginine carboxy-lyase, EC 4.1.1.19
   L-Arginine + H+ => CO2 + Agmatine  (cytosol)

2. Agmatine amidinohydrolase, EC 3.5.3.11
   H2O + Agmatine => Urea + Putrescine  (cytosol)

3. L-Proline:NAD+ 5-oxidoreductase, EC 1.5.1.2
   NAD + L-Proline <=> NADH + H+ + 1-Pyrroline-5-carboxylate  (cytosol)

4. L-Proline:NADP+ 5-oxidoreductase, EC 1.5.1.2
   NADP + L-Proline <=> NADPH + H+ + 1-Pyrroline-5-carboxylate  (cytosol)

5. 4-Aminobutyraldehyde:NAD+ oxidoreductase, EC 1.2.1.3
   H2O + NADP + 4-Aminobutanal => NADPH + 2 H+ + GABA  (cytosol)

6. N2-Acetyl-L-ornithine:2-oxoglutarate aminotransferase, EC 2.6.1.11
   2-Oxoglutarate + N-Acetylornithine <=> L-Glutamate + 2-Acetamido-5-oxopentanoate  (cytosol)

7. ATP:L-glutamate 5-phosphotransferase, EC 2.7.2.11
   ATP + L-Glutamate + H+ <=> ADP + L-Glutamyl 5-phosphate  (cytosol)

8. L-Glutamate-5-semialdehyde:NADP+ 5-oxidoreductase (phosphorylationg), EC 1.2.1.41
   NADP + Phosphate + L-Glutamate5-semialdehyde <=> NADPH + L-Glutamyl 5-phosphate  (cytosol)

9. Acetyl-CoA:L-glutamate N-acetyltransferase, EC 2.3.1.1
   Acetyl-CoA + L-Glutamate => CoA + H+ + N-Acetyl-L-glutamate  (cytosol)

10. N2-Acetyl-L-ornithine:L-glutamate N-acetyltransferase, EC 2.3.1.35
   L-Glutamate + N-Acetylornithine <=> Ornithine + N-Acetyl-L-glutamate  (cytosol)

11. L-Ornithine carboxy-lyase, EC 4.1.1.17
   Ornithine + H+ => CO2 + Putrescine  (cytosol)

12. Carbamoyl-phosphate:L-ornithine carbamoyltransferase, EC 2.1.3.3
   Ornithine + Carbamoylphosphate => Phosphate + 2 H+ + Citrulline  (cytosol)

13. L-Arginine,NADPH:oxygen oxidoreductase (nitric-oxide-forming), EC 1.14.13.39
   3 NADPH + 4 O2 + 2 L-Arginine + 3 H+ <=> 4 H2O + 3 NADP + 2 Citrulline + 2 NO  (cytosol)

14. ATP:N-acetyl-L-glutamate 5-phosphotransferase, EC 2.7.2.8
   ATP + H+ + N-Acetyl-L-glutamate <=> ADP + n-acetylglutamyl-phosphate  (cytosol)

15. N-Acetyl-L-glutamate-5-semialdehyde:NADP+ 5-oxidoreductase, EC 1.2.1.38
   NADP + Phosphate + 2-Acetamido-5-oxopentanoate <=> NADPH + n-acetylglutamyl-phosphate  (cytosol)

16. 4-aminobutanal:NAD+ 1-oxidoreductase, EC 1.2.1.19, 1.2.1.3
   H2O + NAD + 4-Aminobutanal => NADH + 2 H+ + GABA  (cytosol)

17. 4-Guanidinobutanamide amidohydrolase, EC 3.5.1.4
   H2O + 4-Guanidinobutanamide => NH3 + 4-Guanidinobutanoate  (cytosol)

18. trans-4-Hydroxy-L-proline:NAD+ 5-oxidoreductase, EC 1.5.1.2, 1.5.1.12
   NAD + trans-4-Hydroxy-L-proline <=> NADH + H+ + 3-Hydroxy-L-1-pyrroline-5-carboxylate  (cytosol)

19. trans-4-Hydroxy-L-proline:NADP+ 5-oxidoreductase, EC 1.5.1.2, 1.5.1.12
   NADP + trans-4-Hydroxy-L-proline <=> NADPH + H+ + 3-Hydroxy-L-1-pyrroline-5-carboxylate  (cytosol)

20. N4-Acetylaminobutanal:NAD+ oxidoreductase, EC 1.2.1.3
   H2O + NAD + N4-Acetylaminobutanal => NADH + 2 H+ + 4-Acetamidobutanoate  (cytosol)

Subsystem: Arginine and proline metabolism